Organism: Streptomyces aidingensis. Proteins placed by automatic annotation (unreviewed entries).

Other members. Genes: pafA (SAMN05421773_11496, A0A1I1S6U0)

Pathway: protein pupylation (protein modification) in Streptomyces aidingensis.
